A KEGG organism pathway
Organism: Propionimicrobium sp. PCR01-08-3 (Prokaryotes > Bacteria > Actinomycetota > Propionimicrobium)
Genes are placed on KEGG's reference pathway by orthology. The organism may not use every step.

## Reaction sequence 1
1) Pantothenate => D-4'-Phosphopantothenate. ATP + Pantothenate <=> ADP + D-4'-Phosphopantothenate (R03018, EC 2.7.1.33). Catalysed by type I pantothenate kinase: coaA (QQ658_02430).
2) D-4'-Phosphopantothenate => (R)-4'-Phosphopantothenoyl-L-cysteine. CTP + D-4'-Phosphopantothenate + L-Cysteine <=> CMP + Diphosphate + (R)-4'-Phosphopantothenoyl-L-cysteine (R04231, EC 6.3.2.5). Catalysed by phosphopantothenoylcysteine decarboxylase / phosphopantothenate---cysteine ligase: coaBC (QQ658_07680).
3) (R)-4'-Phosphopantothenoyl-L-cysteine => Pantetheine 4'-phosphate. (R)-4'-Phosphopantothenoyl-L-cysteine <=> Pantetheine 4'-phosphate + CO2 (R03269, EC 4.1.1.36). Catalysed by phosphopantothenoylcysteine decarboxylase / phosphopantothenate---cysteine ligase: coaBC.
4) Pantetheine 4'-phosphate <=> Dephospho-CoA. ATP + Pantetheine 4'-phosphate <=> Diphosphate + Dephospho-CoA (R03035, EC 2.7.7.3). Catalysed by pantetheine-phosphate adenylyltransferase: coaD (QQ658_08345).
5) Dephospho-CoA => CoA. ATP + Dephospho-CoA <=> ADP + CoA (R00130, EC 2.7.1.24). Catalysed by dephospho-CoA kinase: coaE (QQ658_08805).

## Further reactions
  L-Valine <=> 3-Methyl-2-oxobutanoic acid. L-Valine + 2-Oxoglutarate <=> 3-Methyl-2-oxobutanoic acid + L-Glutamate (R01214, EC 2.6.1.42). Catalysed by branched-chain amino acid aminotransferase: QQ658_04525, QQ658_13440.
  3-Aminopropanal => beta-Alanine. 3-Aminopropanal + NAD+ + H2O <=> beta-Alanine + NADH + H+ (R00904, EC 1.2.1.3). Catalysed by aldehyde dehydrogenase (NAD+): QQ658_09815.
  CoA + Apo-[acyl-carrier protein] => Acyl-carrier protein + Adenosine 3',5'-bisphosphate. CoA + Apo-[acyl-carrier protein] <=> Adenosine 3',5'-bisphosphate + Acyl-carrier protein (R01625, EC 2.7.8.7). Catalysed by holo-[acyl-carrier protein] synthase: QQ658_02470.
  Pyruvate => (S)-2-Acetolactate. (S)-2-Acetolactate + CO2 <=> 2 Pyruvate (R00226, EC 2.2.1.6). Catalysed by acetolactate synthase I/II/III large subunit: QQ658_04475; acetolactate synthase I/III small subunit: ilvN (QQ658_04480).
  (S)-2-Acetolactate => (R)-2,3-Dihydroxy-3-methylbutanoate. (R)-2,3-Dihydroxy-3-methylbutanoate + NADP+ <=> (S)-2-Acetolactate + NADPH + H+ (R04439, EC 1.1.1.86). Catalysed by ketol-acid reductoisomerase: ilvC (QQ658_04485).
  (R)-2,3-Dihydroxy-3-methylbutanoate => 3-Methyl-2-oxobutanoic acid. (R)-2,3-Dihydroxy-3-methylbutanoate <=> 3-Methyl-2-oxobutanoic acid + H2O (R04441, EC 4.2.1.9). Catalysed by dihydroxy-acid dehydratase: ilvD (QQ658_12505).
  5,6-Dihydrouracil => 3-Ureidopropionate. 5,6-Dihydrouracil + H2O <=> 3-Ureidopropionate (R02269, EC 3.5.2.2). Catalysed by dihydropyrimidinase: hydA (QQ658_13655).
  3-Ureidopropionate => beta-Alanine. 3-Ureidopropionate + H2O <=> beta-Alanine + CO2 + Ammonia (R00905, EC 3.5.1.6). Catalysed by beta-ureidopropionase / N-carbamoyl-L-amino-acid hydrolase: QQ658_13640.
  Pantetheine => Pantetheine 4'-phosphate. ATP + Pantetheine <=> ADP + Pantetheine 4'-phosphate (R02971, EC 2.7.1.33). Catalysed by type I pantothenate kinase: coaA.
  N-((R)-Pantothenoyl)-L-cysteine => (R)-4'-Phosphopantothenoyl-L-cysteine. ATP + N-((R)-Pantothenoyl)-L-cysteine <=> ADP + (R)-4'-Phosphopantothenoyl-L-cysteine (R04391, EC 2.7.1.33). Catalysed by type I pantothenate kinase: coaA.

## Compounds on the reference map, across all species
CoA; Pyruvate; L-Aspartate; Adenosine 3',5'-bisphosphate; L-Cysteine; beta-Alanine; Uracil; 3-Methyl-2-oxobutanoic acid; L-Valine; Acyl-carrier protein; 5,6-Dihydrouracil; (R)-Pantoate; Spermine; Pantetheine; Pantothenate; Dephospho-CoA; 2-Dehydropantoate; (R)-4-Dehydropantoate; (R)-3,3-Dimethylmalate; Pantetheine 4'-phosphate; 3-Ureidopropionate; D-4'-Phosphopantothenate; Apo-[acyl-carrier protein]; N-((R)-Pantothenoyl)-L-cysteine; (R)-2,3-Dihydroxy-3-methylbutanoate; (R)-4'-Phosphopantothenoyl-L-cysteine; 3-Aminopropanal; Pantothenol; (S)-2-Acetolactate; (R)-4-Phosphopantoate

This pathway is Pantothenate and CoA biosynthesis - Propionimicrobium sp. PCR01-08-3.
KEGG pathway prop00770
Class: Metabolism > Metabolism of cofactors and vitamins

## Modules complete in this genome
  Valine/isoleucine biosynthesis, pyruvate => valine / 2-oxobutanoate => isoleucine (M00019)
  Coenzyme A biosynthesis, pantothenate => CoA (M00120)

## Related pathways
  Glycolysis / Gluconeogenesis; Pyrimidine metabolism; Alanine, aspartate and glutamate metabolism; Cysteine and methionine metabolism; Arginine and proline metabolism; beta-Alanine metabolism; Propanoate metabolism
